Organism: Rhabdobacter roseus. Proteins placed by automatic annotation (unreviewed entries).

Sub-pathway: glutaryl-CoA from L-lysine
Step 6 of 6: dihydrolipoyllysine-residue succinyltransferase (EC 2.3.1.61). Genes: HNQ92_004424 (A0A840TSI7)
  N(6)-[(R)-dihydrolipoyl]-L-lysyl-[protein] + succinyl-CoA = N(6)-[(R)-S(8)-succinyldihydrolipoyl]-L-lysyl-[protein] + CoA [RHEA:15213]

Pathway: L-lysine degradation via saccharopine pathway (amino-acid degradation) in Rhabdobacter roseus.
